Protein homeostasis > proteolysis > protease inhibitor activities > Kunitz protease inhibitor
Digitaria exilis, MapMan bin assignment (PLAZA 5.0)

Identifier: 19.4.6.2
Parent bin: Protein homeostasis > proteolysis > protease inhibitor activities

Genes assigned to this bin (2):
- Dexi3B01G0036430
- Dexi7A01G0013220
